Pathway: Cobalamin transport and metabolism - Sphaerospermopsis kisseleviana
KEGG pathway skv04980
Organism: Sphaerospermopsis kisseleviana (Prokaryotes > Bacteria > Cyanobacteriota > Sphaerospermopsis)
Derived from the reference map by orthology, which does not show that the pathway is active here.
Only part of this genome's gene assignments is listed here.
Class: Organismal Systems > Digestive system

## Interactions and regulation (reference wiring, genes placed by orthology)
Key: -> activation, -| inhibition, => induced expression, =| repressed expression, --- binding, -+- dissociation, ..> indirect effect, -/- lost interaction, ... state change.
NIES73_43630 [MMAB] -> Cob(II)alamin (binding/association)

## Genes
NIES73_09170: methionine synthase [K00548; EC 2.1.1.13]
NIES73_43630: cob(I)alamin adenosyltransferase [K00798; EC 2.5.1.17]
